Glycogen biosynthesis in Amycolatopsis dendrobii

Class: Glycan biosynthesis. Proteins placed by automatic annotation (unreviewed entries).

Member: glucose-1-phosphate adenylyltransferase (EC 2.7.7.27). Genes: glgC (H4281_17945, A0A7W3VXW8)
  alpha-D-glucose 1-phosphate + ATP + H(+) = ADP-alpha-D-glucose + diphosphate [RHEA:12120]
Member: maltokinase (EC 2.7.1.175). Genes: H4281_39490 (A0A7W3W6J1)
  D-maltose + ATP = alpha-maltose 1-phosphate + ADP + H(+) [RHEA:31915]
Other members. Genes: glgB (H4281_39485, A0A7W3W5N1)
